MapMan bin: Phytohormone action > abscisic acid > perception and signalling > signal transducer (KEG)
Species: Utricularia gibba
Database: MapMan bin assignment (PLAZA 5.0)
Identifier: 11.1.2.4
Parent bin: Phytohormone action > abscisic acid > perception and signalling

Genes assigned to this bin (1):
- unitig_0.g2291
